Protein lipoylation via endogenous pathway in Microbacterium trichothecenolyticum

Class: Protein modification. Proteins placed by automatic annotation (unreviewed entries).

Sub-pathway: protein N(6)-(lipoyl)lysine from octanoyl-[acyl-carrier-protein]
Step 1 of 2: lipoyl(octanoyl) transferase (EC 2.3.1.181). Genes: lipB (RS82_01447, A0A0M2HGF5)
  octanoyl-[ACP] + L-lysyl-[protein] = N(6)-octanoyl-L-lysyl-[protein] + holo-[ACP] + H(+) [RHEA:17665]
Step 2 of 2: lipoyl synthase (EC 2.8.1.8). Genes: lipA (RS82_01448, A0A0M2HF85)
  [[Fe-S] cluster scaffold protein carrying a second [4Fe-4S](2+) cluster] + N(6)-octanoyl-L-lysyl-[protein] + 2 oxidized [2Fe-2S]-[ferredoxin] + 2 S-adenosyl-L-methionine + 4 H(+) = [[Fe-S] cluster scaffold protein] + N(6)-[(R)-dihydrolipoyl]-L-lysyl-[protein] + 4 Fe(3+) + 2 hydrogen sulfide + 2 5'-deoxyadenosine + 2 L-methionine + 2 reduced [2Fe-2S]-[ferredoxin] [RHEA:16585]
